Urea degradation in Corynebacterium suranareeae

Class: Nitrogen metabolism. Proteins placed by automatic annotation (unreviewed entries).

Sub-pathway: CO(2) and NH(3) from urea (urease route)
Step 1 of 1: urease (EC 3.5.1.5). Genes: ureB (N24_0112, A0A160PM98), ureC (N24_0113, A0A160PMF5)
  urea + 2 H2O + H(+) = hydrogencarbonate + 2 NH4(+) [RHEA:20557]
